A KEGG organism pathway
Organism: Burkholderia arboris (Prokaryotes > Bacteria > Betaproteobacteria > Burkholderia)
The steps and any description are KEGG's general ones. This genome's genes are matched to them by orthology.

Reactions:
L-Methionine => S-Adenosyl-L-methionine. Orthophosphate + Diphosphate + S-Adenosyl-L-methionine <=> ATP + L-Methionine + H2O (R00177, EC 2.5.1.6). Catalysed by S-adenosylmethionine synthetase: metK (NLX30_17640).
cis-beta-D-Glucosyl-2-hydroxycinnamate => cis-2-Hydroxycinnamate. cis-beta-D-Glucosyl-2-hydroxycinnamate + H2O <=> cis-2-Hydroxycinnamate + D-Glucose (R04998, EC 3.2.1.21). Catalysed by beta-glucosidase: NLX30_31980.
3-Dehydroshikimate => 3,5-Dehydroshikimate. 3-Dehydroshikimate + NADP+ <=> 3,5-Dehydroshikimate + NADPH + H+ (R12885, EC 1.1.1.25). Catalysed by shikimate dehydrogenase: aroE (NLX30_02915).

The pathway described above: Biosynthesis of various plant secondary metabolites - Burkholderia arboris
KEGG pathway bari00999
Class: Metabolism > Biosynthesis of other secondary metabolites
